L-valine biosynthesis in Candidatus Viridilinea mediisalina

Class: Amino-acid biosynthesis. Proteins placed by automatic annotation (unreviewed entries).

Sub-pathway: L-valine from pyruvate
Step 1 of 4: acetolactate synthase (EC 2.2.1.6). Genes: ilvB (CJ255_11575, A0A2A6RII9), CJ255_11580 (A0A2A6RJ61)
  2 pyruvate + H(+) = (2S)-2-acetolactate + CO2 [RHEA:25249]
Step 2 of 4: ketol-acid reductoisomerase (NADP(+)) (EC 1.1.1.86); ketol-acid reductoisomerase [NAD(P)(+)] (EC 1.1.1.383). Genes: ilvC (CJ255_11585, A0A2A6RJ35)
  (2R)-2,3-dihydroxy-3-methylbutanoate + NADP(+) = (2S)-2-acetolactate + NADPH + H(+) [RHEA:22068]
  (2R,3R)-2,3-dihydroxy-3-methylpentanoate + NADP(+) = (S)-2-ethyl-2-hydroxy-3-oxobutanoate + NADPH + H(+) [RHEA:13493]
Step 3 of 4: dihydroxy-acid dehydratase (EC 4.2.1.9). Genes: ilvD (CJ255_18000, A0A2A6RFD7)
  (2R)-2,3-dihydroxy-3-methylbutanoate = 3-methyl-2-oxobutanoate + H2O [RHEA:24809]
  (2R,3R)-2,3-dihydroxy-3-methylpentanoate = (S)-3-methyl-2-oxopentanoate + H2O [RHEA:27694]
Step 4 of 4: branched-chain-amino-acid transaminase (EC 2.6.1.42). Genes: ilvE (CJ255_18585, A0A2A6REQ7)
  L-valine + 2-oxoglutarate = 3-methyl-2-oxobutanoate + L-glutamate [RHEA:24813]
  L-isoleucine + 2-oxoglutarate = (S)-3-methyl-2-oxopentanoate + L-glutamate [RHEA:24801]
  L-leucine + 2-oxoglutarate = 4-methyl-2-oxopentanoate + L-glutamate [RHEA:18321]
